Ligand: RPS27AA
Organism: Oryza sativa Japonica Group
Protein name: Ubiquitin-ribosomal protein eS31z fusion protein

Receptors in cell-cell communication lists:
- C7J409: listed by PlantPhoneDB; from orthologs
- Os01g0364100: listed by PlantPhoneDB; from orthologs
- Os02g0111600: listed by PlantPhoneDB; from orthologs
- Os02g0807800: listed by PlantPhoneDB; from orthologs
- Os03g0225700: listed by PlantPhoneDB; from orthologs
- Os03g0333200: listed by PlantPhoneDB; from orthologs
- Os06g0126250: listed by PlantPhoneDB; from orthologs
- Os06g0170100: listed by PlantPhoneDB; from orthologs
- Os06g0334300: listed by PlantPhoneDB; from orthologs
- Os06g0705200: listed by PlantPhoneDB; from orthologs
- Os09g0561600: listed by PlantPhoneDB; from orthologs
- Os09g0562600: listed by PlantPhoneDB; from orthologs
- Q0DJ78: listed by PlantPhoneDB; from orthologs
- Q0J111: listed by PlantPhoneDB; from orthologs
- Q0J4N7: listed by PlantPhoneDB; from orthologs
- Q0J9H6: listed by PlantPhoneDB; from orthologs
- Q5VSC1: listed by PlantPhoneDB; from orthologs
- Q5W6V9: listed by PlantPhoneDB; from orthologs
- Q5Z8A9: listed by PlantPhoneDB; from orthologs
- Q5Z8U0: listed by PlantPhoneDB; from orthologs
- Q653C0: listed by PlantPhoneDB; from orthologs
- Q653D0: listed by PlantPhoneDB; from orthologs
- Q653D1: listed by PlantPhoneDB; from orthologs
- Q6K1S9: listed by PlantPhoneDB; from orthologs
- Q6K4J3: listed by PlantPhoneDB; from orthologs
- Q6Z8Y6: listed by PlantPhoneDB; from orthologs
- Q6ZK05: listed by PlantPhoneDB; from orthologs
- Q6ZK06: listed by PlantPhoneDB; from orthologs
- Q75IR9: listed by PlantPhoneDB; from orthologs
- Q7XKV8: listed by PlantPhoneDB; from orthologs
- Q7XMP2: listed by PlantPhoneDB; from orthologs
- Q7XTT9: listed by PlantPhoneDB; from orthologs
- Q84SY9: listed by PlantPhoneDB; from orthologs
- Q94EF4: listed by PlantPhoneDB; from orthologs
- Q94HA8: listed by PlantPhoneDB; from orthologs